Pathway: Glycine, serine and threonine metabolism - Chryseobacterium sp. StRB126
KEGG pathway chz00260
Organism: Chryseobacterium sp. StRB126 (Prokaryotes > Bacteria > Bacteroidota > Chryseobacterium)
The steps and any description are KEGG's general ones. This genome's genes are matched to them by orthology.
Class: Metabolism > Amino acid metabolism

Serine is derived from 3-phospho-D-glycerate, an intermediate of glycolysis, and glycine is derived from serine. Threonine is an essential amino acid, which animals cannot synthesize. In bacteria and plants, threonine is derived from aspartate.

[Threonine biosynthesis, aspartate => homoserine => threonine (module M00018, complete in this genome)]
(1) L-Aspartate => 4-Phospho-L-aspartate. ATP + L-Aspartate <=> ADP + 4-Phospho-L-aspartate (R00480, EC 2.7.2.4). Catalysed by aspartate kinase: CHSO_3792; bifunctional aspartokinase / homoserine dehydrogenase 1: CHSO_0010, thrA (CHSO_4218).
(2) 4-Phospho-L-aspartate => L-Aspartate 4-semialdehyde. L-Aspartate 4-semialdehyde + Orthophosphate + NADP+ <=> 4-Phospho-L-aspartate + NADPH + H+ (R02291, EC 1.2.1.11). Catalysed by aspartate-semialdehyde dehydrogenase: CHSO_0248.
(3) L-Aspartate 4-semialdehyde <=> L-Homoserine. L-Homoserine + NAD+ <=> L-Aspartate 4-semialdehyde + NADH + H+ (R01773, EC 1.1.1.3). Catalysed by bifunctional aspartokinase / homoserine dehydrogenase 1: CHSO_0010, thrA. Alternatively: L-Homoserine + NADP+ <=> L-Aspartate 4-semialdehyde + NADPH + H+ (R01775, EC 1.1.1.3). Catalysed by bifunctional aspartokinase / homoserine dehydrogenase 1: CHSO_0010, thrA.
(4) L-Homoserine => O-Phospho-L-homoserine. ATP + L-Homoserine <=> ADP + O-Phospho-L-homoserine (R01771, EC 2.7.1.39). Catalysed by homoserine kinase: thrB (CHSO_4219).
(5) O-Phospho-L-homoserine => L-Threonine. O-Phospho-L-homoserine + H2O <=> L-Threonine + Orthophosphate (R01466, EC 4.2.3.1). Catalysed by threonine synthase: thrC (CHSO_4220).

[Glycine cleavage system (module M00621, complete in this genome)]
(1) Glycine + Lipoylprotein <=> [Protein]-S8-aminomethyldihydrolipoyllysine + CO2 (R03425, EC 1.4.4.2). Catalysed by glycine cleavage system P protein (glycine dehydrogenase): CHSO_3093.
(2) [Protein]-S8-aminomethyldihydrolipoyllysine + Tetrahydrofolate <=> Dihydrolipoylprotein + 5,10-Methylenetetrahydrofolate + Ammonia (R04125, EC 2.1.2.10). Catalysed by glycine cleavage system T protein (aminomethyltransferase): CHSO_1758.
(3) Dihydrolipoylprotein => Lipoylprotein. Dihydrolipoylprotein + NAD+ <=> Lipoylprotein + NADH + H+ (R03815, EC 1.8.1.4). Catalysed by dihydrolipoyl dehydrogenase: CHSO_1819, CHSO_2966, CHSO_3505.
(4) From the substrate of step 2: Glycine + Tetrahydrofolate => Ammonia + 5,10-Methylenetetrahydrofolate. Glycine + Tetrahydrofolate + NAD+ <=> 5,10-Methylenetetrahydrofolate + Ammonia + CO2 + NADH + H+ (R01221, EC 1.4.1.27). Catalysed by glycine cleavage system P protein (glycine dehydrogenase): CHSO_3093; dihydrolipoyl dehydrogenase: CHSO_1819, CHSO_2966, CHSO_3505; glycine cleavage system T protein (aminomethyltransferase): CHSO_1758; glycine cleavage system H protein: CHSO_0808.

[Cysteine biosynthesis, homocysteine + serine => cysteine (module M00338, complete in this genome)]
(1) L-Serine + L-Homocysteine => L-Cystathionine. L-Serine + L-Homocysteine <=> L-Cystathionine + H2O (R01290, EC 4.2.1.22). Catalysed by cystathionine beta-synthase: srpG2 (CHSO_2070), srpG2 (CHSO_2714), srpG (CHSO_3814).
(2) L-Cystathionine <=> L-Cysteine. L-Cystathionine + H2O <=> L-Cysteine + Ammonia + 2-Oxobutanoate (R01001, EC 4.4.1.1). Catalysed by cystathionine gamma-lyase: metC (CHSO_3872).

[Serine biosynthesis, glycerate-3P => serine (module M00020, partly present)]
(1) 3-Phospho-D-glycerate <=> 3-Phosphonooxypyruvate. 3-Phospho-D-glycerate + NAD+ <=> 3-Phosphonooxypyruvate + NADH + H+ (R01513, EC 1.1.1.95). Catalysed by D-3-phosphoglycerate dehydrogenase / 2-oxoglutarate reductase: serA2 (CHSO_1762), CHSO_2252, CHSO_4699.
(2) 3-Phosphonooxypyruvate <=> O-Phospho-L-serine. O-Phospho-L-serine + 2-Oxoglutarate <=> 3-Phosphonooxypyruvate + L-Glutamate (R04173, EC 2.6.1.52). Catalysed by phosphoserine aminotransferase: CHSO_2253.
(3) O-Phospho-L-serine => L-Serine. Reaction R00582. No gene is listed for this step.

[Further reactions]
  Glycine <=> L-Serine. 5,10-Methylenetetrahydrofolate + Glycine + H2O <=> Tetrahydrofolate + L-Serine (R00945, EC 2.1.2.1). Catalysed by glycine hydroxymethyltransferase: CHSO_4009.
  L-Serine => Pyruvate. L-Serine <=> Pyruvate + Ammonia (R00220, EC 4.3.1.17, 4.3.1.19). Catalysed by L-serine dehydratase: CHSO_1504; threonine dehydratase: ilvA (CHSO_1544).
  L-Threonine <=> Glycine. L-Threonine <=> Glycine + Acetaldehyde (R00751, EC 4.1.2.48). Catalysed by threonine aldolase: ltaE (CHSO_2689).
  Glycine <=> L-2-Amino-3-oxobutanoic acid. Acetyl-CoA + Glycine <=> CoA + L-2-Amino-3-oxobutanoic acid (R00371, EC 2.3.1.29). Catalysed by glycine C-acetyltransferase: CHSO_1676, CHSO_2226, CHSO_2715.
  Glycine <=> L-Allothreonine. L-Allothreonine <=> Glycine + Acetaldehyde (R06171, EC 4.1.2.48). Catalysed by threonine aldolase: ltaE.
  L-Threonine => 2-Oxobutanoate. L-Threonine <=> 2-Oxobutanoate + Ammonia (R00996, EC 4.3.1.19). Catalysed by threonine dehydratase: ilvA.
  L-Serine => L-Cysteine. L-Serine + Hydrogen sulfide <=> L-Cysteine + H2O (R00891, EC 4.2.1.22). Catalysed by cystathionine beta-synthase: srpG2, srpG.
  L-Serine => Phosphatidylserine. CDP-diacylglycerol + L-Serine <=> CMP + Phosphatidylserine (R01800, EC 2.7.8.8). Catalysed by CDP-diacylglycerol---serine O-phosphatidyltransferase: CHSO_4100.
  L-Serine => L-Tryptophan. L-Serine + Indoleglycerol phosphate <=> L-Tryptophan + D-Glyceraldehyde 3-phosphate + H2O (R02722, EC 4.2.1.20). Catalysed by tryptophan synthase alpha chain: CHSO_1706; tryptophan synthase beta chain: CHSO_1707.
  2-Phospho-D-glycerate <=> 3-Phospho-D-glycerate (R01518, EC 5.4.2.11, 5.4.2.12). Catalysed by 2,3-bisphosphoglycerate-dependent phosphoglycerate mutase: gpmA (CHSO_2562); 2,3-bisphosphoglycerate-independent phosphoglycerate mutase: CHSO_2305.

[Compounds on the reference map, across all species]
CO2; Ammonia; Pyruvate; Glycine; Glyoxylate; L-Aspartate; L-Serine; L-Tryptophan; L-Cysteine; Tetrahydrofolate; 2-Oxobutanoate; Choline; 5,10-Methylenetetrahydrofolate; Hydroxypyruvate; L-Threonine; 3-Phospho-D-glycerate; Sarcosine; D-Glycerate; L-Homoserine; Creatine; 5-Aminolevulinate; L-Aspartate 4-semialdehyde; Methylglyoxal; Betaine aldehyde; Guanidinoacetate; 2-Phospho-D-glycerate; Betaine; D-Serine; 1,3-Diaminopropane; O-Phospho-L-serine; N,N-Dimethylglycine; O-Phospho-L-homoserine; [Protein]-S8-aminomethyldihydrolipoyllysine; Aminoacetone; Lipoylprotein; L-Cystathionine; Phosphatidylserine; Dihydrolipoylprotein; 4-Phospho-L-aspartate; (R)-1-Aminopropan-2-ol; 3-Phosphonooxypyruvate; L-2,4-Diaminobutanoate; L-2-Amino-3-oxobutanoic acid; L-Allothreonine; Ectoine; N(gamma)-Acetyldiaminobutyrate; 5-Hydroxyectoine; N(alpha)-Acetyl-L-2,4-diaminobutyrate; (2S,3S)-2-Acetamido-3-hydroxy-4-aminobutyrate; 4-Amino-L-allothreonine

[Modules complete in this genome]
  Cysteine biosynthesis, homocysteine + serine => cysteine (M00338)
  Threonine biosynthesis, aspartate => homoserine => threonine (M00018)
  Glycine cleavage system (M00621)

[Related pathways]
  Glycolysis / Gluconeogenesis; Citrate cycle (TCA cycle); Purine metabolism; Alanine, aspartate and glutamate metabolism; Cysteine and methionine metabolism; Valine, leucine and isoleucine biosynthesis; Lysine biosynthesis; Arginine and proline metabolism; Cyanoamino acid metabolism; D-Amino acid metabolism; Glycerophospholipid metabolism; Sphingolipid metabolism; Pyruvate metabolism; Glyoxylate and dicarboxylate metabolism; Propanoate metabolism; Methane metabolism; Porphyrin metabolism; Sulfur metabolism
